Organism: Ananas comosus
Source: PlantRegMap (part 1 of 3)
Method: promoter scan with the factor's binding motif, no further support

Genes with the motif in their promoter (6873):
Aco000006, Aco000010, Aco000012, Aco000015, Aco000026, Aco000030, Aco000035, Aco000046, Aco000047, Aco000055, Aco000060, Aco000064, Aco000065, Aco000066, Aco000069, Aco000073, Aco000074, Aco000075, Aco000076, Aco000077, Aco000079, Aco000083, Aco000084, Aco000089, Aco000090,
Aco000091, Aco000094, Aco000095, Aco000100, Aco000101, Aco000102, Aco000106, Aco000107, Aco000120, Aco000123, Aco000127, Aco000130, Aco000136, Aco000139, Aco000145, Aco000149, Aco000153, Aco000154, Aco000156, Aco000158, Aco000167, Aco000168, Aco000174, Aco000175, Aco000182,
Aco000184, Aco000186, Aco000190, Aco000192, Aco000194, Aco000196, Aco000197, Aco000199, Aco000201, Aco000206, Aco000207, Aco000208, Aco000213, Aco000214, Aco000215, Aco000217, Aco000218, Aco000220, Aco000221, Aco000227, Aco000228, Aco000229, Aco000230, Aco000232, Aco000235,
Aco000237, Aco000238, Aco000239, Aco000242, Aco000243, Aco000248, Aco000249, Aco000253, Aco000256, Aco000264, Aco000269, Aco000270, Aco000277, Aco000280, Aco000281, Aco000286, Aco000288, Aco000291, Aco000293, Aco000294, Aco000299, Aco000308, Aco000311, Aco000312, Aco000317,
Aco000318, Aco000321, Aco000322, Aco000333, Aco000334, Aco000337, Aco000339, Aco000341, Aco000346, Aco000349, Aco000351, Aco000355, Aco000357, Aco000361, Aco000367, Aco000369, Aco000370, Aco000371, Aco000372, Aco000373, Aco000381, Aco000382, Aco000384, Aco000390, Aco000395,
Aco000399, Aco000400, Aco000401, Aco000402, Aco000407, Aco000409, Aco000412, Aco000423, Aco000427, Aco000430, Aco000434, Aco000437, Aco000444, Aco000457, Aco000460, Aco000461, Aco000468, Aco000469, Aco000479, Aco000491, Aco000492, Aco000497, Aco000502, Aco000506, Aco000507,
Aco000509, Aco000515, Aco000517, Aco000518, Aco000520, Aco000521, Aco000522, Aco000533, Aco000542, Aco000544, Aco000545, Aco000557, Aco000565, Aco000570, Aco000571, Aco000572, Aco000573, Aco000575, Aco000576, Aco000577, Aco000580, Aco000581, Aco000600, Aco000603, Aco000605,
Aco000607, Aco000612, Aco000613, Aco000619, Aco000624, Aco000627, Aco000628, Aco000633, Aco000639, Aco000640, Aco000643, Aco000651, Aco000655, Aco000657, Aco000658, Aco000659, Aco000661, Aco000666, Aco000669, Aco000672, Aco000678, Aco000680, Aco000684, Aco000686, Aco000689,
Aco000693, Aco000695, Aco000697, Aco000698, Aco000700, Aco000702, Aco000708, Aco000725, Aco000727, Aco000733, Aco000738, Aco000739, Aco000751, Aco000761, Aco000769, Aco000772, Aco000775, Aco000781, Aco000782, Aco000793, Aco000802, Aco000804, Aco000806, Aco000810, Aco000814,
Aco000816, Aco000818, Aco000821, Aco000825, Aco000827, Aco000833, Aco000840, Aco000849, Aco000852, Aco000867, Aco000869, Aco000882, Aco000883, Aco000884, Aco000887, Aco000890, Aco000896, Aco000901, Aco000907, Aco000909, Aco000914, Aco000922, Aco000936, Aco000938, Aco000942,
Aco000944, Aco000946, Aco000953, Aco000957, Aco000962, Aco000965, Aco000973, Aco000974, Aco000983, Aco000984, Aco000988, Aco000992, Aco000994, Aco000995, Aco000996, Aco000997, Aco001000, Aco001004, Aco001007, Aco001008, Aco001020, Aco001021, Aco001031, Aco001036, Aco001037,
Aco001039, Aco001041, Aco001048, Aco001049, Aco001052, Aco001055, Aco001058, Aco001062, Aco001064, Aco001073, Aco001075, Aco001076, Aco001080, Aco001083, Aco001085, Aco001087, Aco001090, Aco001095, Aco001097, Aco001098, Aco001106, Aco001108, Aco001110, Aco001112, Aco001114,
Aco001115, Aco001117, Aco001124, Aco001125, Aco001127, Aco001135, Aco001136, Aco001140, Aco001151, Aco001154, Aco001155, Aco001160, Aco001165, Aco001175, Aco001177, Aco001178, Aco001181, Aco001185, Aco001186, Aco001192, Aco001193, Aco001194, Aco001201, Aco001205, Aco001212,
Aco001228, Aco001229, Aco001230, Aco001232, Aco001236, Aco001245, Aco001247, Aco001251, Aco001253, Aco001258, Aco001263, Aco001269, Aco001274, Aco001283, Aco001286, Aco001292, Aco001293, Aco001294, Aco001301, Aco001304, Aco001306, Aco001312, Aco001317, Aco001320, Aco001324,
Aco001325, Aco001326, Aco001327, Aco001328, Aco001331, Aco001332, Aco001333, Aco001334, Aco001337, Aco001345, Aco001350, Aco001351, Aco001354, Aco001355, Aco001360, Aco001362, Aco001366, Aco001379, Aco001380, Aco001384, Aco001386, Aco001388, Aco001390, Aco001392, Aco001397,
Aco001398, Aco001400, Aco001404, Aco001405, Aco001411, Aco001412, Aco001414, Aco001424, Aco001426, Aco001431, Aco001435, Aco001437, Aco001444, Aco001452, Aco001459, Aco001460, Aco001463, Aco001468, Aco001473, Aco001475, Aco001478, Aco001479, Aco001481, Aco001482, Aco001484,
Aco001486, Aco001487, Aco001495, Aco001497, Aco001501, Aco001502, Aco001504, Aco001515, Aco001516, Aco001518, Aco001520, Aco001521, Aco001523, Aco001524, Aco001525, Aco001532, Aco001533, Aco001539, Aco001541, Aco001542, Aco001547, Aco001551, Aco001552, Aco001553, Aco001554,
Aco001559, Aco001568, Aco001570, Aco001571, Aco001579, Aco001585, Aco001601, Aco001603, Aco001604, Aco001612, Aco001620, Aco001621, Aco001625, Aco001640, Aco001642, Aco001647, Aco001649, Aco001653, Aco001661, Aco001667, Aco001668, Aco001673, Aco001674, Aco001678, Aco001682,
Aco001694, Aco001695, Aco001697, Aco001699, Aco001700, Aco001707, Aco001708, Aco001712, Aco001715, Aco001722, Aco001728, Aco001734, Aco001739, Aco001741, Aco001754, Aco001760, Aco001764, Aco001773, Aco001779, Aco001780, Aco001784, Aco001785, Aco001787, Aco001793, Aco001799,
Aco001803, Aco001807, Aco001813, Aco001815, Aco001819, Aco001820, Aco001825, Aco001830, Aco001840, Aco001841, Aco001844, Aco001846, Aco001848, Aco001850, Aco001853, Aco001854, Aco001856, Aco001857, Aco001861, Aco001863, Aco001870, Aco001871, Aco001878, Aco001884, Aco001885,
Aco001886, Aco001887, Aco001889, Aco001890, Aco001891, Aco001892, Aco001895, Aco001896, Aco001898, Aco001901, Aco001906, Aco001907, Aco001908, Aco001911, Aco001916, Aco001918, Aco001923, Aco001926, Aco001928, Aco001929, Aco001932, Aco001934, Aco001935, Aco001942, Aco001946,
Aco001956, Aco001959, Aco001961, Aco001964, Aco001968, Aco001971, Aco001972, Aco001975, Aco001978, Aco001980, Aco001983, Aco001992, Aco001994, Aco001995, Aco002011, Aco002015, Aco002016, Aco002028, Aco002040, Aco002042, Aco002071, Aco002078, Aco002080, Aco002081, Aco002087,
Aco002092, Aco002099, Aco002100, Aco002104, Aco002107, Aco002111, Aco002112, Aco002115, Aco002119, Aco002120, Aco002121, Aco002122, Aco002127, Aco002133, Aco002139, Aco002143, Aco002151, Aco002153, Aco002154, Aco002161, Aco002162, Aco002170, Aco002173, Aco002174, Aco002176,
Aco002180, Aco002192, Aco002194, Aco002197, Aco002199, Aco002201, Aco002203, Aco002210, Aco002212, Aco002214, Aco002216, Aco002219, Aco002221, Aco002222, Aco002230, Aco002239, Aco002244, Aco002245, Aco002248, Aco002252, Aco002265, Aco002269, Aco002272, Aco002273, Aco002276,
Aco002280, Aco002289, Aco002300, Aco002301, Aco002306, Aco002309, Aco002313, Aco002314, Aco002315, Aco002321, Aco002322, Aco002324, Aco002325, Aco002328, Aco002330, Aco002331, Aco002332, Aco002334, Aco002344, Aco002346, Aco002352, Aco002355, Aco002356, Aco002364, Aco002370,
Aco002371, Aco002372, Aco002380, Aco002384, Aco002391, Aco002393, Aco002394, Aco002395, Aco002397, Aco002398, Aco002402, Aco002404, Aco002405, Aco002416, Aco002421, Aco002422, Aco002428, Aco002433, Aco002435, Aco002448, Aco002451, Aco002455, Aco002457, Aco002469, Aco002475,
Aco002477, Aco002481, Aco002485, Aco002491, Aco002493, Aco002494, Aco002514, Aco002518, Aco002521, Aco002524, Aco002525, Aco002536, Aco002537, Aco002538, Aco002542, Aco002543, Aco002548, Aco002553, Aco002555, Aco002557, Aco002570, Aco002572, Aco002573, Aco002577, Aco002580,
Aco002584, Aco002585, Aco002593, Aco002599, Aco002601, Aco002610, Aco002614, Aco002623, Aco002624, Aco002636, Aco002642, Aco002647, Aco002653, Aco002655, Aco002658, Aco002671, Aco002676, Aco002677, Aco002680, Aco002681, Aco002682, Aco002684, Aco002687, Aco002688, Aco002689,
Aco002691, Aco002692, Aco002708, Aco002710, Aco002712, Aco002714, Aco002717, Aco002727, Aco002734, Aco002744, Aco002750, Aco002751, Aco002757, Aco002759, Aco002760, Aco002766, Aco002769, Aco002774, Aco002775, Aco002779, Aco002782, Aco002783, Aco002785, Aco002786, Aco002793,
Aco002821, Aco002822, Aco002831, Aco002842, Aco002845, Aco002852, Aco002857, Aco002868, Aco002875, Aco002880, Aco002882, Aco002886, Aco002898, Aco002899, Aco002900, Aco002907, Aco002911, Aco002919, Aco002921, Aco002924, Aco002932, Aco002935, Aco002938, Aco002939, Aco002942,
Aco002944, Aco002950, Aco002971, Aco002980, Aco002982, Aco002985, Aco002998, Aco003006, Aco003012, Aco003016, Aco003018, Aco003020, Aco003033, Aco003034, Aco003064, Aco003070, Aco003071, Aco003073, Aco003074, Aco003075, Aco003079, Aco003081, Aco003083, Aco003084, Aco003090,
Aco003094, Aco003097, Aco003099, Aco003100, Aco003101, Aco003104, Aco003105, Aco003106, Aco003121, Aco003122, Aco003126, Aco003129, Aco003134, Aco003135, Aco003140, Aco003142, Aco003145, Aco003146, Aco003150, Aco003151, Aco003152, Aco003153, Aco003156, Aco003157, Aco003171,
Aco003173, Aco003175, Aco003176, Aco003182, Aco003186, Aco003190, Aco003191, Aco003193, Aco003196, Aco003201, Aco003202, Aco003203, Aco003204, Aco003209, Aco003212, Aco003215, Aco003224, Aco003232, Aco003234, Aco003236, Aco003249, Aco003250, Aco003253, Aco003254, Aco003257,
Aco003258, Aco003261, Aco003264, Aco003266, Aco003270, Aco003273, Aco003277, Aco003280, Aco003294, Aco003296, Aco003297, Aco003300, Aco003310, Aco003311, Aco003315, Aco003316, Aco003318, Aco003322, Aco003327, Aco003328, Aco003333, Aco003336, Aco003340, Aco003341, Aco003349,
Aco003353, Aco003360, Aco003362, Aco003366, Aco003368, Aco003376, Aco003377, Aco003381, Aco003383, Aco003384, Aco003397, Aco003400, Aco003415, Aco003416, Aco003421, Aco003422, Aco003424, Aco003426, Aco003431, Aco003434, Aco003439, Aco003443, Aco003447, Aco003467, Aco003468,
Aco003473, Aco003476, Aco003477, Aco003481, Aco003486, Aco003491, Aco003493, Aco003496, Aco003497, Aco003498, Aco003502, Aco003508, Aco003509, Aco003524, Aco003525, Aco003527, Aco003553, Aco003555, Aco003559, Aco003560, Aco003565, Aco003567, Aco003572, Aco003588, Aco003589,
Aco003591, Aco003593, Aco003594, Aco003595, Aco003600, Aco003606, Aco003607, Aco003611, Aco003617, Aco003621, Aco003624, Aco003625, Aco003628, Aco003629, Aco003630, Aco003632, Aco003641, Aco003648, Aco003651, Aco003654, Aco003656, Aco003665, Aco003672, Aco003677, Aco003680,
Aco003682, Aco003683, Aco003684, Aco003686, Aco003688, Aco003697, Aco003700, Aco003707, Aco003709, Aco003710, Aco003720, Aco003729, Aco003730, Aco003735, Aco003737, Aco003738, Aco003741, Aco003747, Aco003748, Aco003751, Aco003752, Aco003753, Aco003754, Aco003757, Aco003759,
Aco003761, Aco003764, Aco003765, Aco003767, Aco003770, Aco003777, Aco003779, Aco003783, Aco003785, Aco003786, Aco003787, Aco003790, Aco003791, Aco003792, Aco003793, Aco003802, Aco003806, Aco003809, Aco003811, Aco003816, Aco003820, Aco003825, Aco003830, Aco003833, Aco003836,
Aco003839, Aco003840, Aco003842, Aco003855, Aco003856, Aco003861, Aco003862, Aco003864, Aco003866, Aco003867, Aco003869, Aco003870, Aco003872, Aco003875, Aco003888, Aco003903, Aco003908, Aco003919, Aco003922, Aco003925, Aco003928, Aco003932, Aco003934, Aco003941, Aco003945,
Aco003948, Aco003949, Aco003950, Aco003951, Aco003955, Aco003956, Aco003960, Aco003968, Aco003972, Aco003987, Aco003989, Aco003996, Aco003998, Aco003999, Aco004005, Aco004015, Aco004017, Aco004018, Aco004019, Aco004020, Aco004021, Aco004026, Aco004031, Aco004039, Aco004042,
Aco004043, Aco004046, Aco004049, Aco004051, Aco004055, Aco004061, Aco004064, Aco004073, Aco004074, Aco004075, Aco004078, Aco004090, Aco004091, Aco004092, Aco004096, Aco004098, Aco004100, Aco004102, Aco004108, Aco004109, Aco004113, Aco004118, Aco004122, Aco004128, Aco004132,
Aco004143, Aco004155, Aco004158, Aco004162, Aco004164, Aco004166, Aco004181, Aco004184, Aco004185, Aco004189, Aco004190, Aco004196, Aco004197, Aco004200, Aco004213, Aco004214, Aco004218, Aco004219, Aco004223, Aco004225, Aco004227, Aco004233, Aco004246, Aco004250, Aco004261,
Aco004268, Aco004269, Aco004273, Aco004279, Aco004283, Aco004285, Aco004301, Aco004302, Aco004304, Aco004306, Aco004307, Aco004308, Aco004310, Aco004311, Aco004313, Aco004316, Aco004317, Aco004319, Aco004320, Aco004323, Aco004333, Aco004335, Aco004337, Aco004341, Aco004343,
Aco004344, Aco004346, Aco004347, Aco004352, Aco004353, Aco004358, Aco004361, Aco004365, Aco004369, Aco004380, Aco004381, Aco004382, Aco004388, Aco004392, Aco004399, Aco004400, Aco004405, Aco004406, Aco004407, Aco004413, Aco004415, Aco004417, Aco004418, Aco004424, Aco004429,
Aco004437, Aco004454, Aco004464, Aco004465, Aco004468, Aco004470, Aco004475, Aco004476, Aco004486, Aco004491, Aco004500, Aco004503, Aco004504, Aco004505, Aco004509, Aco004514, Aco004518, Aco004522, Aco004525, Aco004529, Aco004534, Aco004539, Aco004540, Aco004541, Aco004546,
Aco004548, Aco004554, Aco004560, Aco004570, Aco004571, Aco004573, Aco004580, Aco004582, Aco004587, Aco004588, Aco004590, Aco004592, Aco004600, Aco004601, Aco004606, Aco004607, Aco004610, Aco004611, Aco004615, Aco004621, Aco004623, Aco004630, Aco004637, Aco004638, Aco004641,
Aco004645, Aco004654, Aco004657, Aco004662, Aco004663, Aco004672, Aco004679, Aco004682, Aco004683, Aco004690, Aco004693, Aco004694, Aco004695, Aco004697, Aco004698, Aco004702, Aco004704, Aco004710, Aco004713, Aco004752, Aco004759, Aco004760, Aco004766, Aco004770, Aco004772,
Aco004774, Aco004781, Aco004782, Aco004797, Aco004800, Aco004801, Aco004806, Aco004807, Aco004809, Aco004810, Aco004811, Aco004814, Aco004816, Aco004819, Aco004820, Aco004822, Aco004824, Aco004828, Aco004829, Aco004831, Aco004839, Aco004841, Aco004843, Aco004844, Aco004852,
Aco004853, Aco004855, Aco004860, Aco004869, Aco004871, Aco004877, Aco004880, Aco004885, Aco004886, Aco004887, Aco004889, Aco004893, Aco004894, Aco004895, Aco004899, Aco004900, Aco004901, Aco004903, Aco004908, Aco004913, Aco004915, Aco004916, Aco004920, Aco004926, Aco004928,
Aco004929, Aco004932, Aco004943, Aco004951, Aco004952, Aco004953, Aco004958, Aco004961, Aco004962, Aco004963, Aco004966, Aco004967, Aco004976, Aco004977, Aco004983, Aco004989, Aco004997, Aco005000, Aco005010, Aco005016, Aco005020, Aco005026, Aco005031, Aco005038, Aco005041,
Aco005042, Aco005045, Aco005047, Aco005049, Aco005056, Aco005064, Aco005076, Aco005078, Aco005079, Aco005080, Aco005081, Aco005087, Aco005090, Aco005091, Aco005093, Aco005096, Aco005099, Aco005103, Aco005111, Aco005117, Aco005123, Aco005124, Aco005128, Aco005130, Aco005138,
Aco005144, Aco005150, Aco005151, Aco005152, Aco005153, Aco005155, Aco005156, Aco005161, Aco005169, Aco005172, Aco005174, Aco005179, Aco005183, Aco005191, Aco005193, Aco005198, Aco005204, Aco005208, Aco005209, Aco005223, Aco005229, Aco005230, Aco005233, Aco005234, Aco005237,
Aco005242, Aco005244, Aco005254, Aco005261, Aco005265, Aco005268, Aco005275, Aco005280, Aco005281, Aco005282, Aco005284, Aco005289, Aco005291, Aco005298, Aco005300, Aco005302, Aco005311, Aco005312, Aco005314, Aco005318, Aco005320, Aco005329, Aco005330, Aco005334, Aco005337,
Aco005338, Aco005339, Aco005350, Aco005353, Aco005355, Aco005356, Aco005358, Aco005361, Aco005373, Aco005375, Aco005377, Aco005381, Aco005386, Aco005390, Aco005392, Aco005394, Aco005403, Aco005409, Aco005412, Aco005415, Aco005417, Aco005418, Aco005421, Aco005423, Aco005425,
Aco005426, Aco005433, Aco005438, Aco005453, Aco005457, Aco005465, Aco005471, Aco005474, Aco005480, Aco005481, Aco005483, Aco005487, Aco005491, Aco005495, Aco005497, Aco005498, Aco005500, Aco005501, Aco005505, Aco005507, Aco005509, Aco005513, Aco005518, Aco005528, Aco005544,
Aco005548, Aco005553, Aco005556, Aco005557, Aco005561, Aco005563, Aco005565, Aco005572, Aco005582, Aco005583, Aco005584, Aco005585, Aco005587, Aco005604, Aco005609, Aco005613, Aco005618, Aco005620, Aco005624, Aco005627, Aco005637, Aco005641, Aco005643, Aco005651, Aco005654,
Aco005657, Aco005663, Aco005682, Aco005684, Aco005688, Aco005690, Aco005692, Aco005693, Aco005699, Aco005704, Aco005709, Aco005711, Aco005721, Aco005722, Aco005723, Aco005724, Aco005727, Aco005734, Aco005738, Aco005748, Aco005751, Aco005756, Aco005773, Aco005774, Aco005775,
Aco005777, Aco005780, Aco005781, Aco005782, Aco005783, Aco005788, Aco005799, Aco005807, Aco005832, Aco005837, Aco005839, Aco005841, Aco005844, Aco005847, Aco005848, Aco005849, Aco005854, Aco005865, Aco005868, Aco005870, Aco005874, Aco005879, Aco005884, Aco005885, Aco005888,
Aco005890, Aco005891, Aco005896, Aco005897, Aco005900, Aco005902, Aco005910, Aco005911, Aco005915, Aco005920, Aco005926, Aco005927, Aco005936, Aco005942, Aco005943, Aco005945, Aco005950, Aco005951, Aco005953, Aco005954, Aco005955, Aco005956, Aco005976, Aco005979, Aco005980,
Aco005983, Aco005985, Aco005991, Aco005995, Aco005998, Aco006004, Aco006005, Aco006015, Aco006027, Aco006029, Aco006030, Aco006031, Aco006039, Aco006041, Aco006044, Aco006045, Aco006047, Aco006049, Aco006053, Aco006062, Aco006070, Aco006077, Aco006079, Aco006080, Aco006082,
Aco006085, Aco006086, Aco006087, Aco006089, Aco006090, Aco006092, Aco006100, Aco006101, Aco006102, Aco006103, Aco006106, Aco006107, Aco006108, Aco006111, Aco006115, Aco006118, Aco006119, Aco006122, Aco006123, Aco006130, Aco006135, Aco006146, Aco006150, Aco006156, Aco006162,
Aco006164, Aco006166, Aco006168, Aco006170, Aco006171, Aco006175, Aco006176, Aco006177, Aco006182, Aco006189, Aco006191, Aco006192, Aco006195, Aco006196, Aco006197, Aco006200, Aco006203, Aco006204, Aco006206, Aco006208, Aco006211, Aco006218, Aco006222, Aco006223, Aco006224,
Aco006228, Aco006229, Aco006232, Aco006234, Aco006236, Aco006237, Aco006238, Aco006240, Aco006241, Aco006242, Aco006249, Aco006250, Aco006251, Aco006255, Aco006256, Aco006257, Aco006267, Aco006269, Aco006275, Aco006280, Aco006283, Aco006285, Aco006286, Aco006287, Aco006288,
Aco006294, Aco006295, Aco006296, Aco006297, Aco006303, Aco006306, Aco006308, Aco006309, Aco006311, Aco006312, Aco006314, Aco006316, Aco006317, Aco006320, Aco006324, Aco006329, Aco006330, Aco006336, Aco006337, Aco006341, Aco006345, Aco006348, Aco006350, Aco006363, Aco006364,
Aco006369, Aco006371, Aco006374, Aco006377, Aco006379, Aco006383, Aco006389, Aco006393, Aco006395, Aco006396, Aco006397, Aco006398, Aco006404, Aco006407, Aco006408, Aco006409, Aco006413, Aco006423, Aco006424, Aco006426, Aco006427, Aco006428, Aco006430, Aco006433, Aco006438,
Aco006439, Aco006445, Aco006446, Aco006447, Aco006449, Aco006450, Aco006452, Aco006453, Aco006456, Aco006457, Aco006461, Aco006462, Aco006463, Aco006467, Aco006468, Aco006470, Aco006472, Aco006473, Aco006474, Aco006479, Aco006485, Aco006488, Aco006489, Aco006491, Aco006495,
Aco006496, Aco006501, Aco006509, Aco006511, Aco006514, Aco006517, Aco006518, Aco006520, Aco006523, Aco006529, Aco006531, Aco006534, Aco006536, Aco006537, Aco006538, Aco006539, Aco006548, Aco006557, Aco006565, Aco006567, Aco006571, Aco006575, Aco006582, Aco006583, Aco006584,
Aco006586, Aco006591, Aco006599, Aco006602, Aco006608, Aco006616, Aco006617, Aco006622, Aco006628, Aco006632, Aco006633, Aco006635, Aco006639, Aco006642, Aco006654, Aco006664, Aco006666, Aco006668, Aco006675, Aco006686, Aco006687, Aco006690, Aco006693, Aco006697, Aco006699,
Aco006700, Aco006706, Aco006709, Aco006710, Aco006714, Aco006715, Aco006716, Aco006729, Aco006734, Aco006736, Aco006738, Aco006746, Aco006747, Aco006749, Aco006753, Aco006756, Aco006758, Aco006760, Aco006762, Aco006764, Aco006769, Aco006772, Aco006779, Aco006785, Aco006793,
Aco006794, Aco006797, Aco006802, Aco006814, Aco006819, Aco006820, Aco006822, Aco006834, Aco006841, Aco006842, Aco006849, Aco006852, Aco006855, Aco006863, Aco006867, Aco006869, Aco006870, Aco006874, Aco006884, Aco006886, Aco006887, Aco006897, Aco006902, Aco006907, Aco006919,
Aco006921, Aco006924, Aco006933, Aco006934, Aco006936, Aco006939, Aco006940, Aco006941, Aco006942, Aco006944, Aco006945, Aco006947, Aco006948, Aco006950, Aco006959, Aco006963, Aco006976, Aco006978, Aco006983, Aco006984, Aco006988, Aco006997, Aco007004, Aco007006, Aco007007,
Aco007009, Aco007010, Aco007016, Aco007017, Aco007020, Aco007028, Aco007030, Aco007042, Aco007047, Aco007050, Aco007051, Aco007053, Aco007054, Aco007066, Aco007067, Aco007073, Aco007074, Aco007083, Aco007087, Aco007092, Aco007095, Aco007109, Aco007110, Aco007114, Aco007125,
Aco007127, Aco007134, Aco007139, Aco007140, Aco007161, Aco007162, Aco007165, Aco007169, Aco007171, Aco007176, Aco007178, Aco007179, Aco007189, Aco007191, Aco007194, Aco007195, Aco007200, Aco007201, Aco007205, Aco007207, Aco007212, Aco007214, Aco007216, Aco007222, Aco007229,
Aco007234, Aco007235, Aco007237, Aco007243, Aco007247, Aco007250, Aco007254, Aco007255, Aco007258, Aco007262, Aco007264, Aco007265, Aco007266, Aco007277, Aco007278, Aco007279, Aco007280, Aco007283, Aco007284, Aco007294, Aco007295, Aco007305, Aco007308, Aco007313, Aco007316,
Aco007319, Aco007322, Aco007326, Aco007327, Aco007332, Aco007333, Aco007336, Aco007337, Aco007339, Aco007352, Aco007353, Aco007357, Aco007358, Aco007362, Aco007370, Aco007375, Aco007377, Aco007378, Aco007380, Aco007384, Aco007404, Aco007406, Aco007407, Aco007409, Aco007411,
Aco007413, Aco007415, Aco007416, Aco007425, Aco007433, Aco007435, Aco007442, Aco007445, Aco007450, Aco007451, Aco007460, Aco007466, Aco007467, Aco007471, Aco007476, Aco007478, Aco007481, Aco007484, Aco007488, Aco007498, Aco007499, Aco007502, Aco007507, Aco007509, Aco007511,
Aco007514, Aco007518, Aco007524, Aco007528, Aco007534, Aco007548, Aco007553, Aco007555, Aco007557, Aco007558, Aco007559, Aco007564, Aco007566, Aco007567, Aco007568, Aco007571, Aco007573, Aco007576, Aco007580, Aco007581, Aco007583, Aco007586, Aco007591, Aco007596, Aco007600,
Aco007602, Aco007603, Aco007605, Aco007609, Aco007614, Aco007619, Aco007625, Aco007626, Aco007628, Aco007629, Aco007636, Aco007637, Aco007639, Aco007642, Aco007644, Aco007647, Aco007649, Aco007652, Aco007653, Aco007655, Aco007666, Aco007669, Aco007674, Aco007678, Aco007680,
Aco007684, Aco007685, Aco007687, Aco007690, Aco007692, Aco007698, Aco007700, Aco007705, Aco007707, Aco007719, Aco007720, Aco007721, Aco007727, Aco007730, Aco007740, Aco007756, Aco007761, Aco007763, Aco007766, Aco007769, Aco007772, Aco007777, Aco007780, Aco007784, Aco007790,
Aco007796, Aco007804, Aco007805, Aco007807, Aco007811, Aco007812, Aco007814, Aco007817, Aco007818, Aco007824, Aco007827, Aco007828, Aco007829, Aco007830, Aco007835, Aco007837, Aco007841, Aco007847, Aco007850, Aco007852, Aco007856, Aco007861, Aco007862, Aco007869, Aco007873,
Aco007876, Aco007878, Aco007881, Aco007884, Aco007885, Aco007888, Aco007889, Aco007892, Aco007893, Aco007904, Aco007907, Aco007908, Aco007909, Aco007911, Aco007912, Aco007913, Aco007917, Aco007920, Aco007921, Aco007923, Aco007924, Aco007927, Aco007930, Aco007932, Aco007942,
Aco007943, Aco007944, Aco007946, Aco007948, Aco007950, Aco007953, Aco007955, Aco007956, Aco007958, Aco007959, Aco007961, Aco007966, Aco007967, Aco007969, Aco007970, Aco007973, Aco007976, Aco007981, Aco007991, Aco007998, Aco008002, Aco008006, Aco008007, Aco008008, Aco008009,
Aco008013, Aco008014, Aco008017, Aco008021, Aco008024, Aco008026, Aco008028, Aco008029, Aco008030, Aco008038, Aco008040, Aco008046, Aco008047, Aco008050, Aco008051, Aco008062, Aco008063, Aco008065, Aco008066, Aco008071, Aco008075, Aco008076, Aco008078, Aco008079, Aco008094,
Aco008097, Aco008104, Aco008105, Aco008116, Aco008127, Aco008130, Aco008136, Aco008138, Aco008139, Aco008143, Aco008150, Aco008156, Aco008158, Aco008159, Aco008174, Aco008179, Aco008183, Aco008185, Aco008186, Aco008187, Aco008189, Aco008190, Aco008193, Aco008194, Aco008196,
Aco008199, Aco008201, Aco008209, Aco008210, Aco008211, Aco008214, Aco008218, Aco008219, Aco008221, Aco008224, Aco008225, Aco008239, Aco008243, Aco008244, Aco008246, Aco008247, Aco008248, Aco008249, Aco008251, Aco008252, Aco008253, Aco008256, Aco008262, Aco008264, Aco008269,
Aco008272, Aco008276, Aco008288, Aco008290, Aco008291, Aco008292, Aco008297, Aco008314, Aco008321, Aco008323, Aco008325, Aco008326, Aco008330, Aco008335, Aco008339, Aco008340, Aco008342, Aco008344, Aco008358, Aco008367, Aco008372, Aco008375, Aco008397, Aco008398, Aco008399,
Aco008400, Aco008409, Aco008412, Aco008416, Aco008427, Aco008434, Aco008437, Aco008445, Aco008470, Aco008471, Aco008473, Aco008481, Aco008483, Aco008484, Aco008485, Aco008487, Aco008492, Aco008496, Aco008500, Aco008512, Aco008514, Aco008517, Aco008519, Aco008522, Aco008525,
Aco008528, Aco008531, Aco008532, Aco008533, Aco008534, Aco008535, Aco008537, Aco008540, Aco008543, Aco008547, Aco008548, Aco008551, Aco008552, Aco008556, Aco008557, Aco008559, Aco008565, Aco008568, Aco008569, Aco008572, Aco008573, Aco008577, Aco008579, Aco008580, Aco008585,
Aco008586, Aco008592, Aco008593, Aco008596, Aco008597, Aco008601, Aco008606, Aco008607, Aco008612, Aco008613, Aco008627, Aco008630, Aco008636, Aco008648, Aco008649, Aco008650, Aco008658, Aco008659, Aco008660, Aco008662, Aco008665, Aco008666, Aco008668, Aco008669, Aco008671,
Aco008672, Aco008674, Aco008681, Aco008684, Aco008687, Aco008688, Aco008694, Aco008696, Aco008700, Aco008701, Aco008710, Aco008714, Aco008718, Aco008719, Aco008720, Aco008721, Aco008729, Aco008731, Aco008736, Aco008741, Aco008744, Aco008745, Aco008747, Aco008750, Aco008752,
Aco008755, Aco008758, Aco008763, Aco008764, Aco008766, Aco008767, Aco008770, Aco008772, Aco008773, Aco008775, Aco008778, Aco008788, Aco008789, Aco008796, Aco008797, Aco008801, Aco008804, Aco008812, Aco008821, Aco008830, Aco008831, Aco008832, Aco008840, Aco008841, Aco008842

Regulon: Aco016902 targets
